5-phospho-alpha-D-ribose 1-diphosphate biosynthesis in Noviluteimonas gilva

Class: Metabolic intermediate biosynthesis. Proteins placed by automatic annotation (unreviewed entries).

Sub-pathway: 5-phospho-alpha-D-ribose 1-diphosphate from D-ribose 5-phosphate (route I)
Step 1 of 1: ribose-phosphate diphosphokinase (EC 2.7.6.1). Genes: prs (GN331_06830, A0A7C9LL20)
  D-ribose 5-phosphate + ATP = 5-phospho-alpha-D-ribose 1-diphosphate + AMP + H(+) [RHEA:15609]
